# Mismatch repair - Psychromicrobium lacuslunae
KEGG pathway ari03430
Organism: Psychromicrobium lacuslunae (Prokaryotes > Bacteria > Actinomycetota > Psychromicrobium)
Derived from the reference map by orthology, which does not show that the pathway is active here.
Class: Genetic Information Processing > Replication and repair

[Genes]
* UM93_16470: ATP-dependent DNA helicase PcrA [K03657; EC 5.6.2.4]
* UM93_08330: ATP-dependent DNA helicase [K03657; EC 5.6.2.4]
* UM93_08345: DNA helicase UvrD [K03657; EC 5.6.2.4]
* UM93_08785: exodeoxyribonuclease VII large subunit [K03601; EC 3.1.11.6]
* UM93_08790: exodeoxyribonuclease VII small subunit [K03602; EC 3.1.11.6]
* UM93_14465: hypothetical protein [K03111]
* UM93_05890: hypothetical protein [K03111]
* UM93_13705: single-stranded DNA-binding protein [K03111]
* UM93_02925: DNA polymerase III subunit alpha [K02337; EC 2.7.7.7]
* UM93_13510: DNA polymerase III subunit beta [K02338; EC 2.7.7.7]
* UM93_15560: DNA polymerase III subunit gamma/tau [K02343; EC 2.7.7.7]
* UM93_04835: DNA polymerase III subunit delta [K02340; EC 2.7.7.7]
* UM93_15925: DNA polymerase III subunit delta' [K02341; EC 2.7.7.7]
* UM93_06960: exonuclease [K02342; EC 2.7.7.7]
* UM93_08360: DNA polymerase III subunit epsilon [K02342; EC 2.7.7.7]
